Organism: Mycobacterium arosiense ATCC BAA-1401 = DSM 45069. Proteins placed by automatic annotation (unreviewed entries).

Sub-pathway: XMP from IMP
Step 1 of 1: IMP dehydrogenase (EC 1.1.1.205). Genes: guaB (BST14_16735, A0A1W9ZD54)
  IMP + NAD(+) + H2O = XMP + NADH + H(+) [RHEA:11708]

Pathway: XMP biosynthesis via de novo pathway (purine metabolism) in Mycobacterium arosiense ATCC BAA-1401 = DSM 45069.
